Exchange and demand reactions in Gulosibacter hominis
Subsystem of 2770504.3 (emmamglass/ProbioticsAndWomensHealth), a genome-scale metabolic model of Gulosibacter hominis. It holds 50 reactions.

Boundary reactions, extracellular, both ways: K+; L-Phenylalanine; Riboflavin; Thyminose; Na+; L-Histidine; Adenosine; L-Proline; Fe2+; Deoxycytidine; L-Alanine; Cl-; D-Fructose; Co2+; L-Methionine; Mn2+; Citrulline; Ca2+; Pyridoxol; L-Tyrosine; Phosphate; Thiamin; PAN; L-Valine; L-Leucine; BIOT; Nicotinamide; Folate; Tetrathionate; Oxaloacetate; L-Tryptophan; Citrate; Mg; H+; H2O; Sulfite; methymenaquinol 7; L-Arginine; L-Asparagine; L-Aspartate; L-Cysteine; L-Glutamine; L-Glutamate; Glycine; L-Isoleucine; L-Lysine; L-Serine; L-Threonine; D-Glucose.

Boundary reactions, cytosol, leaves the system: Biomass.